Organism: Methyloceanibacter stevinii. Proteins placed by automatic annotation (unreviewed entries).

Member: L-erythrulose-1-phosphate isomerase (EC 5.3.1.33). Genes: tpiA (AUC70_06750, A0A1E3VMK7)
  L-erythrulose 1-phosphate = D-erythrulose 4-phosphate [RHEA:49588]

Pathway: erythritol degradation (carbohydrate metabolism) in Methyloceanibacter stevinii.
